Organism: Oceanisphaera psychrotolerans. Proteins placed by automatic annotation (unreviewed entries).

Sub-pathway: (S)-dihydroorotate from bicarbonate
Step 1 of 3: carbamoyl-phosphate synthase (glutamine-hydrolyzing) (EC 6.3.5.5); glutaminase (EC 3.5.1.2). Genes: carA (BFR47_15650, A0A1J4QEL0)
  hydrogencarbonate + L-glutamine + 2 ATP + H2O = carbamoyl phosphate + L-glutamate + 2 ADP + phosphate + 2 H(+) [RHEA:18633]
  L-glutamine + H2O = L-glutamate + NH4(+) [RHEA:15889]
Step 1 of 3: carbamoyl-phosphate synthase (glutamine-hydrolyzing) (EC 6.3.5.5); carbamoyl-phosphate synthase (ammonia) (EC 6.3.4.16). Genes: carB (BFR47_15655, A0A1J4QFK3)
  hydrogencarbonate + L-glutamine + 2 ATP + H2O = carbamoyl phosphate + L-glutamate + 2 ADP + phosphate + 2 H(+) [RHEA:18633]
  hydrogencarbonate + NH4(+) + 2 ATP = carbamoyl phosphate + 2 ADP + phosphate + 2 H(+) [RHEA:18029]
Step 2 of 3: aspartate carbamoyltransferase (EC 2.1.3.2). Genes: pyrB (BFR47_16580, A0A1J4QBS7)
  carbamoyl phosphate + L-aspartate = N-carbamoyl-L-aspartate + phosphate + H(+) [RHEA:20013]
Step 3 of 3: dihydroorotase (EC 3.5.2.3). Genes: pyrC (BFR47_09160, A0A1J4QIU6)
  (S)-dihydroorotate + H2O = N-carbamoyl-L-aspartate + H(+) [RHEA:24296]

Sub-pathway: orotate from (S)-dihydroorotate (quinone route)
Step 1 of 1: dihydroorotate dehydrogenase (quinone) (EC 1.3.5.2). Genes: pyrD (BFR47_06995, A0A1J4Q9B6)
  (S)-dihydroorotate + a quinone = orotate + a quinol [RHEA:30187]

Sub-pathway: UMP from orotate
Step 1 of 2: orotate phosphoribosyltransferase (EC 2.4.2.10). Genes: pyrE (BFR47_12225, A0A1J4QEY2)
  orotidine 5'-phosphate + diphosphate = orotate + 5-phospho-alpha-D-ribose 1-diphosphate [RHEA:10380]
Step 2 of 2: orotidine-5'-phosphate decarboxylase (EC 4.1.1.23). Genes: pyrF (BFR47_11010, A0A1J4QGG2)
  orotidine 5'-phosphate + H(+) = UMP + CO2 [RHEA:11596]

Pathway: UMP biosynthesis via de novo pathway (pyrimidine metabolism) in Oceanisphaera psychrotolerans.
